Fatty acid synthesis in Prevotella dentasini JCM 15908
Subsystem of AGORA2 Prevotella dentasini JCM 15908, a genome-scale metabolic model of Prevotella dentasini JCM 15908, version 2.01. It holds 103 reactions and 7 genes.
Reactions are grouped by the subsystem they have in other AGORA2 strains.

1. enoyl-[acyl-carrier-protein] reductase (NADH) (n-C10:0), EC 1.3.1.9
   proton + Nicotinamide adenine dinucleotide - reduced + trans-Dec-2-enoyl-[acyl-carrier protein] → Decanoyl-ACP (n-C10:0ACP) + Nicotinamide adenine dinucleotide  (cytoplasm)
   Genes: JCM15908_RS10495

2. 3-oxoacyl-[acyl-carrier-protein] synthase (n-C12:0), EC 2.3.1.41
   Decanoyl-ACP (n-C10:0ACP) + proton + Malonyl-[acyl-carrier protein] → 3-Oxododecanoyl-[acyl-carrier protein] + acyl carrier protein + Carbon dioxide  (cytoplasm)
   Genes: unknown gene and JCM15908_RS00610

3. 3-oxoacyl-[acyl-carrier-protein] reductase (n-C12:0), EC 1.1.1.100
   3-Oxododecanoyl-[acyl-carrier protein] + proton + Nicotinamide adenine dinucleotide phosphate - reduced ⇌ (R)-3-Hydroxydodecanoyl-[acyl-carrier protein] + Nicotinamide adenine dinucleotide phosphate  (cytoplasm)
   Genes: JCM15908_RS06025 or JCM15908_RS01465 or JCM15908_RS05890

4. acyl-[acyl-carrier-protein] synthetase  (n-C12:0), EC 6.2.1.20
   acyl carrier protein + ATP + laurate → AMP + Dodecanoyl-ACP (n-C12:0ACP) + Diphosphate  (cytoplasm)

5. 3-oxoacyl-[acyl-carrier-protein] synthase (n-C14:0), EC 2.3.1.41
   Dodecanoyl-ACP (n-C12:0ACP) + proton + Malonyl-[acyl-carrier protein] → 3-Oxotetradecanoyl-[acyl-carrier protein] + acyl carrier protein + Carbon dioxide  (cytoplasm)
   Genes: JCM15908_RS00610 and unknown gene

6. 3-oxoacyl-[acyl-carrier-protein] reductase (n-C14:0), EC 1.1.1.100
   3-Oxotetradecanoyl-[acyl-carrier protein] + proton + Nicotinamide adenine dinucleotide phosphate - reduced ⇌ (R)-3-Hydroxytetradecanoyl-[acyl-carrier protein] + Nicotinamide adenine dinucleotide phosphate  (cytoplasm)
   Genes: JCM15908_RS06025 or JCM15908_RS01465 or JCM15908_RS05890

7. Fatty acid biosynthesis (n-C18:0), reversed
   7 acyl carrier protein + 7 Carbon dioxide + 8 Water + 16 Nicotinamide adenine dinucleotide phosphate + Octadecanoyl-ACP (n-C18:0ACP) → Acetoacetyl-ACP + 23 proton + 7 Malonyl-[acyl-carrier protein] + 16 Nicotinamide adenine dinucleotide phosphate - reduced  (cytoplasm)

8. 3-oxoacyl-[acyl-carrier-protein] reductase (n-C4:0), EC 1.1.1.100
   Acetoacetyl-ACP + proton + Nicotinamide adenine dinucleotide phosphate - reduced ⇌ (3R)-3-Hydroxyacyl-[acyl-carrier protein] + Nicotinamide adenine dinucleotide phosphate  (cytoplasm)
   Genes: JCM15908_RS01465 or JCM15908_RS05890 or JCM15908_RS06025

9. 3-oxoacyl-[acyl-carrier-protein] synthase (n-C10:0), EC 2.3.1.41
   proton + Malonyl-[acyl-carrier protein] + Octanoyl-ACP (n-C8:0ACP) → 3-Oxodecanoyl-[acyl-carrier protein] + acyl carrier protein + Carbon dioxide  (cytoplasm)
   Genes: unknown gene and JCM15908_RS00610

10. 3-oxoacyl-[acyl-carrier-protein] reductase (n-C10:0), EC 1.1.1.100
   3-Oxodecanoyl-[acyl-carrier protein] + proton + Nicotinamide adenine dinucleotide phosphate - reduced ⇌ (R)-3-Hydroxydecanoyl-[acyl-carrier protein] + Nicotinamide adenine dinucleotide phosphate  (cytoplasm)
   Genes: JCM15908_RS01465 or JCM15908_RS05890 or JCM15908_RS06025

11. 10-methyl-undecanoyl-ACPmalonyl-[acyl-carrier-protein] C-acyltransferase (decarboxylating), EC 2.3.1.41
   10-methyl-undecanoyl-ACP + proton + Malonyl-[acyl-carrier protein] → 12-methyl-3-oxo-tridecanoyl-ACP + acyl carrier protein + Carbon dioxide  (cytoplasm)
   Genes: unknown gene and JCM15908_RS00610

12. 12-methyl-3-oxo-tridecanoyl-ACPNADP+ oxidoreductase, EC 1.1.1.100
   12-methyl-3-oxo-tridecanoyl-ACP + proton + Nicotinamide adenine dinucleotide phosphate - reduced ⇌ 12-methyl-3-hydroxy-tridecanoyl-ACP + Nicotinamide adenine dinucleotide phosphate  (cytoplasm)
   Genes: JCM15908_RS06025 or JCM15908_RS05890 or JCM15908_RS01465

13. 10-methyl-dodecanoyl-ACPmalonyl-[acyl-carrier-protein] C-acyltransferase (decarboxylating), EC 2.3.1.41
   10-methyl-dodecanoyl-ACP + proton + Malonyl-[acyl-carrier protein] → 12-methyl-3-oxo-tetra-decanoyl-ACP + acyl carrier protein + Carbon dioxide  (cytoplasm)
   Genes: unknown gene and JCM15908_RS00610

14. 12-methyl-3-oxo-tetra-decanoyl-ACPNADP+ oxidoreductase, EC 1.1.1.100
   12-methyl-3-oxo-tetra-decanoyl-ACP + proton + Nicotinamide adenine dinucleotide phosphate - reduced ⇌ 12-methyl-3-hydroxy-tetra-decanoyl-ACP + Nicotinamide adenine dinucleotide phosphate  (cytoplasm)
   Genes: JCM15908_RS01465 or JCM15908_RS05890 or JCM15908_RS06025

15. 12-methyl-3-hydroxy-tetra-decanoyl-ACP hydro-lyase, EC 4.2.1.59
   12-methyl-3-hydroxy-tetra-decanoyl-ACP → 12-methyl-trans-tetra-dec-2-enoyl-ACP + Water  (cytoplasm)

16. 12-methyl-trans-tetra-dec-2-enoyl-ACPNAD+ oxidoreductase (A-specific), EC 1.3.1.9
   12-methyl-trans-tetra-dec-2-enoyl-ACP + proton + Nicotinamide adenine dinucleotide - reduced → 12-methyl-tetra-decanoyl-ACP + Nicotinamide adenine dinucleotide  (cytoplasm)
   Genes: JCM15908_RS10495

17. 12-methyl-tetra-decanoyl-ACPmalonyl-[acyl-carrier-protein] C-acyltransferase (decarboxylating), EC 2.3.1.41
   12-methyl-tetra-decanoyl-ACP + proton + Malonyl-[acyl-carrier protein] → 14-methyl-3-oxo-hexa-decanoyl-ACP + acyl carrier protein + Carbon dioxide  (cytoplasm)
   Genes: JCM15908_RS00610 and unknown gene

18. 14-methyl-3-oxo-hexa-decanoyl-ACPNADP+ oxidoreductase, EC 1.1.1.100
   14-methyl-3-oxo-hexa-decanoyl-ACP + proton + Nicotinamide adenine dinucleotide phosphate - reduced ⇌ 14-methyl-3-hydroxy-hexa-decanoyl-ACP + Nicotinamide adenine dinucleotide phosphate  (cytoplasm)
   Genes: JCM15908_RS01465 or JCM15908_RS05890 or JCM15908_RS06025

19. 14-methyl-3-hydroxy-hexa-decanoyl-ACP hydro-lyase, EC 4.2.1.59
   14-methyl-3-hydroxy-hexa-decanoyl-ACP → 14-methyl-trans-hexa-dec-2-enoyl-ACP + Water  (cytoplasm)

20. 14-methyl-trans-hexa-dec-2-enoyl-ACPNAD+ oxidoreductase (A-specific), EC 1.3.1.9
   14-methyl-trans-hexa-dec-2-enoyl-ACP + proton + Nicotinamide adenine dinucleotide - reduced → 14-methyl-hexa-decanoyl-ACP + Nicotinamide adenine dinucleotide  (cytoplasm)
   Genes: JCM15908_RS10495

21. 11-methyl-dodecanoyl-ACPmalonyl-[acyl-carrier-protein] C-acyltransferase (decarboxylating), EC 2.3.1.41
   11-methyl-dodecanoyl-ACP + proton + Malonyl-[acyl-carrier protein] → 13-methyl-3-oxo-tetra-decanoyl-ACP + acyl carrier protein + Carbon dioxide  (cytoplasm)
   Genes: JCM15908_RS00610 and unknown gene

22. 13-methyl-3-oxo-tetra-decanoyl-ACPNADP+ oxidoreductase, EC 1.1.1.100
   13-methyl-3-oxo-tetra-decanoyl-ACP + proton + Nicotinamide adenine dinucleotide phosphate - reduced ⇌ 13-methyl-3-hydroxy-tetra-decanoyl-ACP + Nicotinamide adenine dinucleotide phosphate  (cytoplasm)
   Genes: JCM15908_RS01465 or JCM15908_RS05890 or JCM15908_RS06025

23. 13-methyl-3-hydroxy-tetra-decanoyl-ACP hydro-lyase, EC 4.2.1.59
   13-methyl-3-hydroxy-tetra-decanoyl-ACP → 13-methyl-trans-tetra-dec-2-enoyl-ACP + Water  (cytoplasm)

24. 13-methyl-trans-tetra-dec-2-enoyl-ACPNAD+ oxidoreductase (A-specific), EC 1.3.1.9
   13-methyl-trans-tetra-dec-2-enoyl-ACP + proton + Nicotinamide adenine dinucleotide - reduced → 13-methyl-tetra-decanoyl-ACP + Nicotinamide adenine dinucleotide  (cytoplasm)
   Genes: JCM15908_RS10495

25. 13-methyl-tetra-decanoyl-ACPmalonyl-[acyl-carrier-protein] C-acyltransferase (decarboxylating), EC 2.3.1.41
   13-methyl-tetra-decanoyl-ACP + proton + Malonyl-[acyl-carrier protein] → 15-methyl-3-oxo-hexa-decanoyl-ACP + acyl carrier protein + Carbon dioxide  (cytoplasm)
   Genes: JCM15908_RS00610 and unknown gene

26. 15-methyl-3-oxo-hexa-decanoyl-ACPNADP+ oxidoreductase, EC 1.1.1.100
   15-methyl-3-oxo-hexa-decanoyl-ACP + proton + Nicotinamide adenine dinucleotide phosphate - reduced ⇌ 15-methyl-3-hydroxy-hexa-decanoyl-ACP + Nicotinamide adenine dinucleotide phosphate  (cytoplasm)
   Genes: JCM15908_RS05890 or JCM15908_RS01465 or JCM15908_RS06025

27. 15-methyl-3-hydroxy-hexa-decanoyl-ACP hydro-lyase, EC 4.2.1.59
   15-methyl-3-hydroxy-hexa-decanoyl-ACP → 15-methyl-trans-hexa-dec-2-enoyl-ACP + Water  (cytoplasm)

28. 15-methyl-trans-hexa-dec-2-enoyl-ACPNAD+ oxidoreductase (A-specific), EC 1.3.1.9
   15-methyl-trans-hexa-dec-2-enoyl-ACP + proton + Nicotinamide adenine dinucleotide - reduced → 15-methyl-hexa-decanoyl-ACP + Nicotinamide adenine dinucleotide  (cytoplasm)
   Genes: JCM15908_RS10495

29. 12-methyl-tridecanoyl-ACPmalonyl-[acyl-carrier-protein] C-acyltransferase (decarboxylating), EC 2.3.1.41
   12-methyl-tridecanoyl-ACP + proton + Malonyl-[acyl-carrier protein] → 14-methyl-3-oxo-pentadecanoyl-ACP + acyl carrier protein + Carbon dioxide  (cytoplasm)
   Genes: unknown gene and JCM15908_RS00610

30. 14-methyl-3-oxo-pentadecanoyl-ACPNADP+ oxidoreductase, EC 1.1.1.100
   14-methyl-3-oxo-pentadecanoyl-ACP + proton + Nicotinamide adenine dinucleotide phosphate - reduced ⇌ 14-methyl-3-hydroxy-pentadecanoyl-ACP + Nicotinamide adenine dinucleotide phosphate  (cytoplasm)
   Genes: JCM15908_RS06025 or JCM15908_RS01465 or JCM15908_RS05890

31. 3-oxoacyl-[acyl-carrier-protein] synthase (n-C16:0), EC 2.3.1.41
   proton + Malonyl-[acyl-carrier protein] + Myristoyl-ACP (n-C14:0ACP) → 3-Oxohexadecanoyl-[acyl-carrier protein] + acyl carrier protein + Carbon dioxide  (cytoplasm)
   Genes: JCM15908_RS00610 and unknown gene

32. 3-oxoacyl-[acyl-carrier-protein] reductase (n-C16:0), EC 1.1.1.100
   3-Oxohexadecanoyl-[acyl-carrier protein] + proton + Nicotinamide adenine dinucleotide phosphate - reduced ⇌ R-3-hydroxypalmitoyl-[acyl-carrier protein] + Nicotinamide adenine dinucleotide phosphate  (cytoplasm)
   Genes: JCM15908_RS05890 or JCM15908_RS01465 or JCM15908_RS06025

33. 3-oxoacyl-[acyl-carrier-protein] synthase (n-C18:0), EC 2.3.1.41
   proton + Malonyl-[acyl-carrier protein] + Palmitoyl-ACP (n-C16:0ACP) → 3-Oxooctadecanoyl-[acyl-carrier protein] + acyl carrier protein + Carbon dioxide  (cytoplasm)
   Genes: JCM15908_RS00610 and unknown gene

34. 3-oxoacyl-[acyl-carrier-protein] reductase (n-C18:0), EC 1.1.1.100
   3-Oxooctadecanoyl-[acyl-carrier protein] + proton + Nicotinamide adenine dinucleotide phosphate - reduced ⇌ (R)-3-Hydroxyoctadecanoyl-[acyl-carrier protein] + Nicotinamide adenine dinucleotide phosphate  (cytoplasm)
   Genes: JCM15908_RS01465 or JCM15908_RS05890 or JCM15908_RS06025

35. 2-methylpropionyl-ACPmalonyl-[acyl-carrier-protein] C-acyltransferase (decarboxylating), EC 2.3.1.41
   2-methylpropionyl-ACP,isobutyryl-ACP + proton + Malonyl-[acyl-carrier protein] → 4-methyl-3-oxo-pentanoyl-ACP + acyl carrier protein + Carbon dioxide  (cytoplasm)
   Genes: JCM15908_RS00610 and unknown gene

36. 4-methyl-3-oxo-pentanoyl-ACPNADP+ oxidoreductase, EC 1.1.1.100
   4-methyl-3-oxo-pentanoyl-ACP + proton + Nicotinamide adenine dinucleotide phosphate - reduced ⇌ 4-methyl-3-hydroxy-pentanoyl-ACP + Nicotinamide adenine dinucleotide phosphate  (cytoplasm)
   Genes: JCM15908_RS06025 or JCM15908_RS01465 or JCM15908_RS05890

37. 3-methylbutanoyl-ACPmalonyl-[acyl-carrier-protein] C-acyltransferase (decarboxylating), EC 2.3.1.41
   3-methylbutanoyl-ACP,isovaleryl-ACP + proton + Malonyl-[acyl-carrier protein] → 5-methyl-3-oxo-hexanoyl-ACP + acyl carrier protein + Carbon dioxide  (cytoplasm)
   Genes: unknown gene and JCM15908_RS00610

38. 5-methyl-3-oxo-hexanoyl-ACPNADP+ oxidoreductase, EC 1.1.1.100
   5-methyl-3-oxo-hexanoyl-ACP + proton + Nicotinamide adenine dinucleotide phosphate - reduced ⇌ 5-methyl-3-hydroxy-hexanoyl-ACP + Nicotinamide adenine dinucleotide phosphate  (cytoplasm)
   Genes: JCM15908_RS01465 or JCM15908_RS05890 or JCM15908_RS06025

39. 5-methyl-3-hydroxy-hexanoyl-ACP hydro-lyase, EC 4.2.1.59
   5-methyl-3-hydroxy-hexanoyl-ACP → 5-methyl-trans-hex-2-enoyl-ACP + Water  (cytoplasm)

40. 5-methyl-trans-hex-2-enoyl-ACPNAD+ oxidoreductase (A-specific), EC 1.3.1.9
   5-methyl-trans-hex-2-enoyl-ACP + proton + Nicotinamide adenine dinucleotide - reduced → 5-methyl-hexanoyl-ACP + Nicotinamide adenine dinucleotide  (cytoplasm)
   Genes: JCM15908_RS10495

41. 5-methyl-hexanoyl-ACPmalonyl-[acyl-carrier-protein] C-acyltransferase (decarboxylating), EC 2.3.1.41
   5-methyl-hexanoyl-ACP + proton + Malonyl-[acyl-carrier protein] → 7-methyl-3-oxo-octanoyl-ACP + acyl carrier protein + Carbon dioxide  (cytoplasm)
   Genes: JCM15908_RS00610 and unknown gene

42. 7-methyl-3-oxo-octanoyl-ACPNADP+ oxidoreductase, EC 1.1.1.100
   7-methyl-3-oxo-octanoyl-ACP + proton + Nicotinamide adenine dinucleotide phosphate - reduced ⇌ 7-methyl-3-hydroxy-octanoyl-ACP + Nicotinamide adenine dinucleotide phosphate  (cytoplasm)
   Genes: JCM15908_RS05890 or JCM15908_RS01465 or JCM15908_RS06025

43. 7-methyl-3-hydroxy-octanoyl-ACP hydro-lyase, EC 4.2.1.59
   7-methyl-3-hydroxy-octanoyl-ACP → 7-methyl-trans-oct-2-enoyl-ACP + Water  (cytoplasm)

44. 7-methyl-trans-oct-2-enoyl-ACPNAD+ oxidoreductase (A-specific), EC 1.3.1.9
   7-methyl-trans-oct-2-enoyl-ACP + proton + Nicotinamide adenine dinucleotide - reduced → 7-methyl-octanoyl-ACP + Nicotinamide adenine dinucleotide  (cytoplasm)
   Genes: JCM15908_RS10495

45. 7-methyl-octanoyl-ACPmalonyl-[acyl-carrier-protein] C-acyltransferase (decarboxylating), EC 2.3.1.41
   7-methyl-octanoyl-ACP + proton + Malonyl-[acyl-carrier protein] → 9-methyl-3-oxo-decanoyl-ACP + acyl carrier protein + Carbon dioxide  (cytoplasm)
   Genes: unknown gene and JCM15908_RS00610

46. 9-methyl-3-oxo-decanoyl-ACPNADP+ oxidoreductase, EC 1.1.1.100
   9-methyl-3-oxo-decanoyl-ACP + proton + Nicotinamide adenine dinucleotide phosphate - reduced ⇌ 9-methyl-3-hydroxy-decanoyl-ACP + Nicotinamide adenine dinucleotide phosphate  (cytoplasm)
   Genes: JCM15908_RS06025 or JCM15908_RS01465 or JCM15908_RS05890

47. 9-methyl-3-hydroxy-decanoyl-ACP hydro-lyase, EC 4.2.1.59
   9-methyl-3-hydroxy-decanoyl-ACP → 9-methyl-trans-dec-2-enoyl-ACP + Water  (cytoplasm)

48. 9-methyl-trans-dec-2-enoyl-ACPNAD+ oxidoreductase (A-specific), EC 1.3.1.9
   9-methyl-trans-dec-2-enoyl-ACP + proton + Nicotinamide adenine dinucleotide - reduced → 9-methyl-decanoyl-ACP + Nicotinamide adenine dinucleotide  (cytoplasm)
   Genes: JCM15908_RS10495

49. 9-methyl-decanoyl-ACPmalonyl-[acyl-carrier-protein] C-acyltransferase (decarboxylating), EC 2.3.1.41
   9-methyl-decanoyl-ACP + proton + Malonyl-[acyl-carrier protein] → 11-methyl-3-oxo-dodecanoyl-ACP + acyl carrier protein + Carbon dioxide  (cytoplasm)
   Genes: unknown gene and JCM15908_RS00610

50. 11-methyl-3-oxo-dodecanoyl-ACPNADP+ oxidoreductase, EC 1.1.1.100
   11-methyl-3-oxo-dodecanoyl-ACP + proton + Nicotinamide adenine dinucleotide phosphate - reduced ⇌ 11-methyl-3-hydroxy-dodecanoyl-ACP + Nicotinamide adenine dinucleotide phosphate  (cytoplasm)
   Genes: JCM15908_RS01465 or JCM15908_RS05890 or JCM15908_RS06025

51. 11-methyl-3-hydroxy-dodecanoyl-ACP hydro-lyase, EC 4.2.1.59
   11-methyl-3-hydroxy-dodecanoyl-ACP → 11-methyl-trans-dodec-2-enoyl-ACP + Water  (cytoplasm)

52. 11-methyl-trans-dodec-2-enoyl-ACPNAD+ oxidoreductase (A-specific), EC 1.3.1.9
   11-methyl-trans-dodec-2-enoyl-ACP + proton + Nicotinamide adenine dinucleotide - reduced → 11-methyl-dodecanoyl-ACP + Nicotinamide adenine dinucleotide  (cytoplasm)
   Genes: JCM15908_RS10495

53. 4-methyl-3-oxo-hexanoyl-ACPmalonyl-[acyl-carrier-protein] C-acyltransferase (decarboxylating), EC 2.3.1.41
   2-methylbutanoyl-ACP,2-methylbutyryl-ACP + proton + Malonyl-[acyl-carrier protein] → 4-methyl-3-oxo-hexanoyl-ACP + acyl carrier protein + Carbon dioxide  (cytoplasm)
   Genes: JCM15908_RS00610 and unknown gene

54. 4-methyl-3-oxo-hexanoyl-ACPNADP+ oxidoreductase, EC 1.1.1.100
   4-methyl-3-oxo-hexanoyl-ACP + proton + Nicotinamide adenine dinucleotide phosphate - reduced ⇌ 4-methyl-3-hydroxy-hexanoyl-ACP + Nicotinamide adenine dinucleotide phosphate  (cytoplasm)
   Genes: JCM15908_RS06025 or JCM15908_RS01465 or JCM15908_RS05890

55. 4-methyl-3-hydroxy-hexanoyl-ACP hydro-lyase, EC 4.2.1.59
   4-methyl-3-hydroxy-hexanoyl-ACP → 4-methyl-trans-hex-2-enoyl-ACP + Water  (cytoplasm)

56. 4-methyl-trans-hex-2-enoyl-ACPNAD+ oxidoreductase (A-specific), EC 1.3.1.9
   4-methyl-trans-hex-2-enoyl-ACP + proton + Nicotinamide adenine dinucleotide - reduced → 4-methyl-hexanoyl-ACP + Nicotinamide adenine dinucleotide  (cytoplasm)
   Genes: JCM15908_RS10495

57. 4-methyl-hexanoyl-ACPmalonyl-[acyl-carrier-protein] C-acyltransferase (decarboxylating), EC 2.3.1.41
   4-methyl-hexanoyl-ACP + proton + Malonyl-[acyl-carrier protein] → 6-methyl-3-oxo-octanoyl-ACP + acyl carrier protein + Carbon dioxide  (cytoplasm)
   Genes: JCM15908_RS00610 and unknown gene

58. 6-methyl-3-oxo-octanoyl-ACPNADP+ oxidoreductase, EC 1.1.1.100
   6-methyl-3-oxo-octanoyl-ACP + proton + Nicotinamide adenine dinucleotide phosphate - reduced ⇌ 6-methyl-3-hydroxy-octanoyl-ACP + Nicotinamide adenine dinucleotide phosphate  (cytoplasm)
   Genes: JCM15908_RS06025 or JCM15908_RS05890 or JCM15908_RS01465

59. 6-methyl-3-hydroxy-octanoyl-ACP hydro-lyase, EC 4.2.1.59
   6-methyl-3-hydroxy-octanoyl-ACP → 6-methyl-trans-oct-2-enoyl-ACP + Water  (cytoplasm)

60. 6-methyl-trans-oct-2-enoyl-ACPNAD+ oxidoreductase (A-specific), EC 1.3.1.9
   6-methyl-trans-oct-2-enoyl-ACP + proton + Nicotinamide adenine dinucleotide - reduced → 6-methyl-octanoyl-ACP + Nicotinamide adenine dinucleotide  (cytoplasm)
   Genes: JCM15908_RS10495

61. 6-methyl-octanoyl-ACPmalonyl-[acyl-carrier-protein] C-acyltransferase (decarboxylating), EC 2.3.1.41
   6-methyl-octanoyl-ACP + proton + Malonyl-[acyl-carrier protein] → 8-methyl-3-oxo-decanoyl-ACP + acyl carrier protein + Carbon dioxide  (cytoplasm)
   Genes: unknown gene and JCM15908_RS00610

62. 8-methyl-3-oxo-decanoyl-ACPNADP+ oxidoreductase, EC 1.1.1.100
   8-methyl-3-oxo-decanoyl-ACP + proton + Nicotinamide adenine dinucleotide phosphate - reduced ⇌ 8-methyl-3-hydroxy-decanoyl-ACP + Nicotinamide adenine dinucleotide phosphate  (cytoplasm)
   Genes: JCM15908_RS06025 or JCM15908_RS05890 or JCM15908_RS01465

63. 8-methyl-3-hydroxy-decanoyl-ACP hydro-lyase, EC 4.2.1.59
   8-methyl-3-hydroxy-decanoyl-ACP → 8-methyl-trans-dec-2-enoyl-ACP + Water  (cytoplasm)

64. 8-methyl-trans-dec-2-enoyl-ACPNAD+ oxidoreductase (A-specific), EC 1.3.1.9
   8-methyl-trans-dec-2-enoyl-ACP + proton + Nicotinamide adenine dinucleotide - reduced → 8-methyl-decanoyl-ACP + Nicotinamide adenine dinucleotide  (cytoplasm)
   Genes: JCM15908_RS10495

65. 8-methyl-decanoyl-ACPmalonyl-[acyl-carrier-protein] C-acyltransferase (decarboxylating), EC 2.3.1.41
   8-methyl-decanoyl-ACP + proton + Malonyl-[acyl-carrier protein] → 10-methyl-3-oxo-dodecanoyl-ACP + acyl carrier protein + Carbon dioxide  (cytoplasm)
   Genes: JCM15908_RS00610 and unknown gene

66. 10-methyl-3-oxo-dodecanoyl-ACPNADP+ oxidoreductase, EC 1.1.1.100
   10-methyl-3-oxo-dodecanoyl-ACP + proton + Nicotinamide adenine dinucleotide phosphate - reduced ⇌ 10-methyl-3-hydroxy-dodecanoyl-ACP + Nicotinamide adenine dinucleotide phosphate  (cytoplasm)
   Genes: JCM15908_RS06025 or JCM15908_RS01465 or JCM15908_RS05890

67. 10-methyl-3-hydroxy-dodecanoyl-ACP hydro-lyase, EC 4.2.1.59
   10-methyl-3-hydroxy-dodecanoyl-ACP → 10-methyl-trans-dodec-2-enoyl-ACP + Water  (cytoplasm)

68. 10-methyl-trans-dodec-2-enoyl-ACPNAD+ oxidoreductase (A-specific), EC 1.3.1.9
   10-methyl-trans-dodec-2-enoyl-ACP + proton + Nicotinamide adenine dinucleotide - reduced → 10-methyl-dodecanoyl-ACP + Nicotinamide adenine dinucleotide  (cytoplasm)
   Genes: JCM15908_RS10495

69. 4-methyl-pentanoyl-ACPmalonyl-[acyl-carrier-protein] C-acyltransferase (decarboxylating), EC 2.3.1.41
   4-methyl-pentanoyl-ACP + proton + Malonyl-[acyl-carrier protein] → 6-methyl-3-oxo-heptanoyl-ACP + acyl carrier protein + Carbon dioxide  (cytoplasm)
   Genes: unknown gene and JCM15908_RS00610

70. 6-methyl-3-oxo-heptanoyl-ACPNADP+ oxidoreductase, EC 1.1.1.100
   6-methyl-3-oxo-heptanoyl-ACP + proton + Nicotinamide adenine dinucleotide phosphate - reduced ⇌ 6-methyl-3-hydroxy-heptanoyl-ACP + Nicotinamide adenine dinucleotide phosphate  (cytoplasm)
   Genes: JCM15908_RS01465 or JCM15908_RS05890 or JCM15908_RS06025

71. 3-oxoacyl-[acyl-carrier-protein] synthase (n-C6:0), EC 2.3.1.41
   Butyryl-ACP (n-C4:0ACP) + proton + Malonyl-[acyl-carrier protein] → 3-Oxohexanoyl-[acyl-carrier protein] + acyl carrier protein + Carbon dioxide  (cytoplasm)
   Genes: unknown gene and JCM15908_RS00610

72. 3-oxoacyl-[acyl-carrier-protein] reductase (n-C6:0), EC 1.1.1.100
   3-Oxohexanoyl-[acyl-carrier protein] + proton + Nicotinamide adenine dinucleotide phosphate - reduced ⇌ (R)-3-Hydroxyhexanoyl-[acyl-carrier protein] + Nicotinamide adenine dinucleotide phosphate  (cytoplasm)
   Genes: JCM15908_RS01465 or JCM15908_RS05890 or JCM15908_RS06025

73. 6-methyl-heptanoyl-ACPmalonyl-[acyl-carrier-protein] C-acyltransferase (decarboxylating), EC 2.3.1.41
   6-methyl-heptanoyl-ACP + proton + Malonyl-[acyl-carrier protein] → 8-methyl-3-oxo-nonanoyl-ACP + acyl carrier protein + Carbon dioxide  (cytoplasm)
   Genes: JCM15908_RS00610 and unknown gene

74. 8-methyl-3-oxo-nonanoyl-ACPNADP+ oxidoreductase, EC 1.1.1.100
   8-methyl-3-oxo-nonanoyl-ACP + proton + Nicotinamide adenine dinucleotide phosphate - reduced ⇌ 8-methyl-3-hydroxy-nonanoyl-ACP + Nicotinamide adenine dinucleotide phosphate  (cytoplasm)
   Genes: JCM15908_RS06025 or JCM15908_RS05890 or JCM15908_RS01465

75. 3-oxoacyl-[acyl-carrier-protein] synthase (n-C8:0), EC 2.3.1.41
   proton + Hexanoyl-ACP (n-C6:0ACP) + Malonyl-[acyl-carrier protein] → 3-Oxooctanoyl-[acyl-carrier protein] + acyl carrier protein + Carbon dioxide  (cytoplasm)
   Genes: JCM15908_RS00610 and unknown gene

76. 3-oxoacyl-[acyl-carrier-protein] reductase (n-C8:0), EC 1.1.1.100
   3-Oxooctanoyl-[acyl-carrier protein] + proton + Nicotinamide adenine dinucleotide phosphate - reduced ⇌ (R)-3-Hydroxyoctanoyl-[acyl-carrier protein] + Nicotinamide adenine dinucleotide phosphate  (cytoplasm)
   Genes: JCM15908_RS05890 or JCM15908_RS01465 or JCM15908_RS06025

77. 8-methyl-nonanoyl-ACPmalonyl-[acyl-carrier-protein] C-acyltransferase (decarboxylating), EC 2.3.1.41
   8-methyl-nonanoyl-ACP + proton + Malonyl-[acyl-carrier protein] → 10-methyl-3-oxo-undecanoyl-ACP + acyl carrier protein + Carbon dioxide  (cytoplasm)
   Genes: JCM15908_RS00610 and unknown gene

78. 10-methyl-3-oxo-undecanoyl-ACPNADP+ oxidoreductase, EC 1.1.1.100
   10-methyl-3-oxo-undecanoyl-ACP + proton + Nicotinamide adenine dinucleotide phosphate - reduced ⇌ 10-methyl-3-hydroxy-undecanoyl-ACP + Nicotinamide adenine dinucleotide phosphate  (cytoplasm)
   Genes: JCM15908_RS06025 or JCM15908_RS01465 or JCM15908_RS05890

79. beta-ketoacyl-ACP synthase, EC 2.3.1.41
   Acetyl-ACP + proton + Malonyl-[acyl-carrier protein] → acyl carrier protein + Acetoacetyl-ACP + Carbon dioxide  (cytoplasm)
   Genes: unknown gene and JCM15908_RS00610

80. 10-methyl-trans-undec-2-enoyl-ACPNAD+ oxidoreductase (A-specific), EC 1.3.1.9
   10-methyl-trans-undec-2-enoyl-ACP + proton + Nicotinamide adenine dinucleotide - reduced → 10-methyl-undecanoyl-ACP + Nicotinamide adenine dinucleotide  (cytoplasm)
   Genes: JCM15908_RS10495

81. enoyl-[acyl-carrier-protein] reductase (NADH) (n-C12:0), EC 1.3.1.9
   proton + Nicotinamide adenine dinucleotide - reduced + trans-Dodec-2-enoyl-[acyl-carrier protein] → Dodecanoyl-ACP (n-C12:0ACP) + Nicotinamide adenine dinucleotide  (cytoplasm)
   Genes: JCM15908_RS10495

82. 12-methyl-trans-tridec-2-enoyl-ACPNAD+ oxidoreductase (A-specific), EC 1.3.1.9
   12-methyl-trans-tridec-2-enoyl-ACP + proton + Nicotinamide adenine dinucleotide - reduced → 12-methyl-tridecanoyl-ACP + Nicotinamide adenine dinucleotide  (cytoplasm)
   Genes: JCM15908_RS10495

83. enoyl-[acyl-carrier-protein] reductase (NADH) (n-C14:0), EC 1.3.1.9
   proton + Nicotinamide adenine dinucleotide - reduced + trans-Tetradec-2-enoyl-[acyl-carrier protein] → Myristoyl-ACP (n-C14:0ACP) + Nicotinamide adenine dinucleotide  (cytoplasm)
   Genes: JCM15908_RS10495

84. 14-methyl-trans-pentadec-2-enoyl-ACPNAD+ oxidoreductase (A-specific), EC 1.3.1.9
   14-methyl-trans-pentadec-2-enoyl-ACP + proton + Nicotinamide adenine dinucleotide - reduced → 14-methyl-pentadecanoyl-ACP + Nicotinamide adenine dinucleotide  (cytoplasm)
   Genes: JCM15908_RS10495

85. enoyl-[acyl-carrier-protein] reductase (NADH) (n-C16:0), EC 1.3.1.9
   proton + Nicotinamide adenine dinucleotide - reduced + trans-Hexadec-2-enoyl-[acyl-carrier protein] → Nicotinamide adenine dinucleotide + Palmitoyl-ACP (n-C16:0ACP)  (cytoplasm)
   Genes: JCM15908_RS10495

86. enoyl-[acyl-carrier-protein] reductase (NADH) (n-C18:0), EC 1.3.1.9
   proton + Nicotinamide adenine dinucleotide - reduced + trans-octadec-2-enoyl-[acyl-carrier protein] → Nicotinamide adenine dinucleotide + Octadecanoyl-ACP (n-C18:0ACP)  (cytoplasm)
   Genes: JCM15908_RS10495

87. enoyl-[acyl-carrier-protein] reductase (NADH) (n-C4:0), EC 1.3.1.9
   But-2-enoyl-[acyl-carrier protein] + proton + Nicotinamide adenine dinucleotide - reduced → Butyryl-ACP (n-C4:0ACP) + Nicotinamide adenine dinucleotide  (cytoplasm)
   Genes: JCM15908_RS10495

88. 4-methyl-trans-pent-2-enoyl-ACPNAD+ oxidoreductase (A-specific), EC 1.3.1.9
   4-methyl-trans-pent-2-enoyl-ACP + proton + Nicotinamide adenine dinucleotide - reduced → 4-methyl-pentanoyl-ACP + Nicotinamide adenine dinucleotide  (cytoplasm)
   Genes: JCM15908_RS10495

89. enoyl-[acyl-carrier-protein] reductase (NADH) (n-C6:0), EC 1.3.1.9
   proton + Nicotinamide adenine dinucleotide - reduced + trans-Hex-2-enoyl-[acyl-carrier protein] → Hexanoyl-ACP (n-C6:0ACP) + Nicotinamide adenine dinucleotide  (cytoplasm)
   Genes: JCM15908_RS10495

90. 6-methyl-trans-hept-2-enoyl-ACPNAD+ oxidoreductase (A-specific), EC 1.3.1.9
   6-methyl-trans-hept-2-enoyl-ACP + proton + Nicotinamide adenine dinucleotide - reduced → 6-methyl-heptanoyl-ACP + Nicotinamide adenine dinucleotide  (cytoplasm)
   Genes: JCM15908_RS10495

91. enoyl-[acyl-carrier-protein] reductase (NADH) (n-C8:0), EC 1.3.1.9
   proton + Nicotinamide adenine dinucleotide - reduced + trans-Oct-2-enoyl-[acyl-carrier protein] → Nicotinamide adenine dinucleotide + Octanoyl-ACP (n-C8:0ACP)  (cytoplasm)
   Genes: JCM15908_RS10495

92. 8-methyl-trans-non-2-enoyl-ACPNAD+ oxidoreductase (A-specific), EC 1.3.1.9
   8-methyl-trans-non-2-enoyl-ACP + proton + Nicotinamide adenine dinucleotide - reduced → 8-methyl-nonanoyl-ACP + Nicotinamide adenine dinucleotide  (cytoplasm)
   Genes: JCM15908_RS10495

93. Fatty-Acid- Coenzyme A Ligase (Tetradecanoate), EC 6.2.1.3
   ATP + Coenzyme A + tetradecanoate (n-C14:0) → AMP + Diphosphate + Tetradecanoyl-CoA (n-C14:0CoA)  (cytoplasm)
   Genes: JCM15908_RS07000 or JCM15908_RS11160

94. C160 Fatty Acid Activation, EC 6.2.1.3
   ATP + Coenzyme A + Hexadecanoate (n-C16:0) → AMP + Palmitoyl-CoA (n-C16:0CoA) + Diphosphate  (cytoplasm)
   Genes: JCM15908_RS07000 or JCM15908_RS11160

95. Fatty-Acid- Coenzyme A Ligase (Hexadecenoate)
   ATP + Coenzyme A + Hexadecenoate (n-C16:1) ⇌ AMP + Hexadecenoyl-CoA (n-C16:1CoA) + Diphosphate  (cytoplasm)
   Genes: JCM15908_RS11160 or JCM15908_RS07000

96. C180 Fatty Acid Activation, EC 6.2.1.3
   ATP + Coenzyme A + octadecanoate (n-C18:0) → AMP + Diphosphate + Stearoyl-CoA (n-C18:0CoA)  (cytoplasm)
   Genes: JCM15908_RS07000 or JCM15908_RS11160

97. C181 Fatty Acid Activation, EC 6.2.1.3
   ATP + Coenzyme A + octadecenoate (n-C18:1) → AMP + Octadecenoyl-CoA (n-C18:1CoA) + Diphosphate  (cytoplasm)
   Genes: JCM15908_RS07000 or JCM15908_RS11160

98. fatty-acid--CoA ligase (ANTEISO15), EC 6.2.1.3
   ATP + Coenzyme A + Fatty acid (Anteiso-C15:0) ⇌ fa4coa,Anteiso-C15:0 CoA Anteisopentadecanoyl-CoA + AMP + Diphosphate  (cytoplasm)
   Genes: JCM15908_RS11160 or JCM15908_RS07000

99. fatty-acid--CoA ligase (ANTEISO17), EC 6.2.1.3
   ATP + Coenzyme A + Fatty acid (Anteiso-C17:0) ⇌ fa12coa,Anteiso-C17:0 CoA Anteisoheptadecanoyl-CoA + AMP + Diphosphate  (cytoplasm)
   Genes: JCM15908_RS07000 or JCM15908_RS11160

100. fatty-acid--CoA ligase (ISO14), EC 6.2.1.3
   ATP + Coenzyme A + Fatty acid (Iso-C14:0) ⇌ AMP + fa1coa,Iso-C14:0 CoA Isotetradecanoyl-CoA + Diphosphate  (cytoplasm)
   Genes: JCM15908_RS11160 or JCM15908_RS07000

101. fatty-acid--CoA ligase (ISO15), EC 6.2.1.3
   ATP + Coenzyme A + Fatty acid (Iso-C15:0) ⇌ AMP + fa3coa,Iso-C15:0 CoA Isopentadecanoyl-CoA + Diphosphate  (cytoplasm)
   Genes: JCM15908_RS11160 or JCM15908_RS07000

102. fatty-acid--CoA ligase (ISO16), EC 6.2.1.3
   ATP + Coenzyme A + Fatty acid (iso-C16:0) ⇌ AMP + fa6coa,Iso-C16:0 CoA Isohexadecanoyl-CoA + Diphosphate  (cytoplasm)
   Genes: JCM15908_RS07000 or JCM15908_RS11160

103. fatty-acid--CoA ligase (ISO17), EC 6.2.1.3
   ATP + Coenzyme A + Fatty acid (Iso-C17:0) ⇌ AMP + fa11coa, Iso-C17:0 CoA Isoheptadecanoyl-CoA + Diphosphate  (cytoplasm)
   Genes: JCM15908_RS11160 or JCM15908_RS07000

Genes: JCM15908_RS01465, JCM15908_RS05890, JCM15908_RS06025, JCM15908_RS00610, JCM15908_RS10495, JCM15908_RS07000, JCM15908_RS11160